Organism: Streptomyces dysideae. Proteins placed by automatic annotation (unreviewed entries).

Sub-pathway: AMP from ADP
Step 1 of 1: adenylate kinase (EC 2.7.4.3). Genes: adk (AQJ91_10865, A0A101V296)
  AMP + ATP = 2 ADP [RHEA:12973]

Sub-pathway: AMP from adenine
Step 1 of 1: adenine phosphoribosyltransferase (EC 2.4.2.7). Genes: apt (AQJ91_24135, A0A117RZQ1)
  AMP + diphosphate = 5-phospho-alpha-D-ribose 1-diphosphate + adenine [RHEA:16609]

Pathway: AMP biosynthesis via salvage pathway (purine metabolism) in Streptomyces dysideae.
